A KEGG organism pathway
Organism: Actinoallomurus sp. NBC_01490 (Prokaryotes > Bacteria > Actinomycetota > Actinoallomurus)
The steps and any description are KEGG's general ones. This genome's genes are matched to them by orthology.

[Reactions]
- Cholesterol => Cholest-4-en-3-one. Cholesterol + Oxygen <=> Cholest-4-en-3-one + Hydrogen peroxide (R01459, EC 1.1.3.6). Catalysed by cholesterol oxidase: OG417_05895, OG417_18865.
- Cholest-4-en-3-one => Delta4-Dafachronic acid. Cholest-4-en-3-one + 6 Reduced ferredoxin + 6 H+ + 3 Oxygen <=> Delta4-Dafachronic acid + 6 Oxidized ferredoxin + 4 H2O (R11357, EC 1.14.15.29). Catalysed by cholest-4-en-3-one 26-monooxygenase: OG417_15045, OG417_15050, OG417_34220.
- Androstenedione => Androsta-1,4-diene-3,17-dione. Androstenedione + Acceptor <=> Androsta-1,4-diene-3,17-dione + Reduced acceptor (R09884, EC 1.3.99.4). Catalysed by 3-oxosteroid 1-dehydrogenase: OG417_40275, OG417_40345.
- Androsta-1,4-diene-3,17-dione => 9alpha-Hydroxyandrosta-1,4-diene-3,17-dione. Androsta-1,4-diene-3,17-dione + 2 Reduced ferredoxin + 2 H+ + Oxygen <=> 9alpha-Hydroxyandrosta-1,4-diene-3,17-dione + 2 Oxidized ferredoxin + H2O (R09860, EC 1.14.15.30). Catalysed by 3-ketosteroid 9alpha-monooxygenase subunit A: OG417_40225; 3-ketosteroid 9alpha-monooxygenase subunit B: OG417_40270.
- 3-Hydroxy-9,10-secoandrosta-1,3,5(10)-triene-9,17-dione => 3,4-Dihydroxy-9,10-secoandrosta-1,3,5(10)-triene-9,17-dione. 3-Hydroxy-9,10-secoandrosta-1,3,5(10)-triene-9,17-dione + Reduced FMN + Oxygen <=> 3,4-Dihydroxy-9,10-secoandrosta-1,3,5(10)-triene-9,17-dione + FMN + H2O (R09819, EC 1.14.14.12). Catalysed by 3-hydroxy-9,10-secoandrosta-1,3,5(10)-triene-9,17-dione monooxygenase: OG417_40220, OG417_40265, OG417_40280; 3-hydroxy-9,10-secoandrosta-1,3,5(10)-triene-9,17-dione monooxygenase reductase component: OG417_40240.
- 3,4-Dihydroxy-9,10-secoandrosta-1,3,5(10)-triene-9,17-dione => 3-Hydroxy-5,9,17-trioxo-4,5:9,10-disecoandrosta-1(10),2-dien-4-oate. 3,4-Dihydroxy-9,10-secoandrosta-1,3,5(10)-triene-9,17-dione + Oxygen <=> 3-Hydroxy-5,9,17-trioxo-4,5:9,10-disecoandrosta-1(10),2-dien-4-oate (R04597, EC 1.13.11.25). Catalysed by 3,4-dihydroxy-9,10-secoandrosta-1,3,5(10)-triene-9,17-dione 4,5-dioxygenase: OG417_40260.
- 3-Hydroxy-5,9,17-trioxo-4,5:9,10-disecoandrosta-1(10),2-dien-4-oate => 3-[(3aS,4S,7aS)-7a-Methyl-1,5-dioxo-octahydro-1H-inden-4-yl]propanoate. 3-Hydroxy-5,9,17-trioxo-4,5:9,10-disecoandrosta-1(10),2-dien-4-oate + H2O <=> 3-[(3aS,4S,7aS)-7a-Methyl-1,5-dioxo-octahydro-1H-inden-4-yl]propanoate + (2Z,4Z)-2-Hydroxyhexa-2,4-dienoate (R09883, EC 3.7.1.17). Catalysed by 4,5:9,10-diseco-3-hydroxy-5,9,17-trioxoandrosta-1(10),2-diene-4-oate hydrolase: OG417_51275.
- 3-[(3aS,4S,7aS)-7a-Methyl-1,5-dioxo-octahydro-1H-inden-4-yl]propanoate => 3-[(3aS,4S,7aS)-7a-Methyl-1,5-dioxo-octahydro-1H-inden-4-yl]propanoyl-CoA. ATP + 3-[(3aS,4S,7aS)-7a-Methyl-1,5-dioxo-octahydro-1H-inden-4-yl]propanoate + CoA <=> AMP + Diphosphate + 3-[(3aS,4S,7aS)-7a-Methyl-1,5-dioxo-octahydro-1H-inden-4-yl]propanoyl-CoA (R10769, EC 6.2.1.41). Catalysed by HIP---CoA ligase: OG417_40175.
- 3-[(3aS,4S,7aS)-7a-Methyl-1,5-dioxo-octahydro-1H-inden-4-yl]propanoyl-CoA <=> 3-[(3aS,4S,5R,7aS)-5-Hydroxy-7a-methyl-1-oxooctahydro-1H-inden-4-yl]propanoyl-CoA (R13475, EC 1.1.-.-). Catalysed by hydroxylacyl dehydrogenase: OG417_40425.
- (2E)-3-[(3aS,4S,5R,7aS)-5-Hydroxy-7a-methyl-1-oxooctahydro-1H-inden-4-yl]prop-2-enoyl-CoA => 3-[(3aS,4S,5R,7aS)-5-Hydroxy-7a-methyl-1-oxooctahydro-1H-inden-4-yl]-3-hydroxypropanoyl-CoA. (2E)-3-[(3aS,4S,5R,7aS)-5-Hydroxy-7a-methyl-1-oxooctahydro-1H-inden-4-yl]prop-2-enoyl-CoA + H2O <=> 3-[(3aS,4S,5R,7aS)-5-Hydroxy-7a-methyl-1-oxooctahydro-1H-inden-4-yl]-3-hydroxypropanoyl-CoA (R13477, EC 4.2.1.-). Catalysed by enoyl-CoA hydratase: OG417_24110.
- 3-[(3aS,4S,5R,7aS)-5-Hydroxy-7a-methyl-1-oxooctahydro-1H-inden-4-yl]-3-hydroxypropanoyl-CoA <=> 3-[(3aS,4S,5R,7aS)-5-Hydroxy-7a-methyl-1-oxooctahydro-1H-inden-4-yl]-3-oxopropanoyl-CoA (R13478). Catalysed by 3-hydroxyl acyl-CoA dehydrogenase: OG417_35010, OG417_40390.
- 3-[(3aS,4S,5R,7aS)-5-Hydroxy-7a-methyl-1-oxooctahydro-1H-inden-4-yl]-3-oxopropanoyl-CoA => Acetyl-CoA + (3aS,4S,5R,7aS)-5-Hydroxy-7a-methyl-1-oxooctahydro-1H-indene-4-carboxyl-CoA. 3-[(3aS,4S,5R,7aS)-5-Hydroxy-7a-methyl-1-oxooctahydro-1H-inden-4-yl]-3-oxopropanoyl-CoA + CoA <=> (3aS,4S,5R,7aS)-5-Hydroxy-7a-methyl-1-oxooctahydro-1H-indene-4-carboxyl-CoA + Acetyl-CoA (R13479, EC 2.3.1.16). Catalysed by acetyl-CoA acyltransferase: OG417_15065, OG417_38665, OG417_40415, OG417_46040.
- (3aS,4S,5R,7aS)-5-Hydroxy-7a-methyl-1-oxooctahydro-1H-indene-4-carboxyl-CoA <=> (7aS)-7a-Methyl-1,5-dioxo-2,3,5,6,7,7a-hexahydro-1H-indene-4-carboxyl-CoA (R13480). Catalysed by hydroxylacyl dehydrogenase: OG417_40425; acyl-CoA dehydrogenase: OG417_40410.
- (7aS)-7a-Methyl-1,5-dioxo-2,3,5,6,7,7a-hexahydro-1H-indene-4-carboxyl-CoA => (3R)-2-(2-carboxyethyl)-3-methyl-6-oxocyclohex-1-ene-1-carboxyl-CoA. (7aS)-7a-Methyl-1,5-dioxo-2,3,5,6,7,7a-hexahydro-1H-indene-4-carboxyl-CoA + H2O <=> (3R)-2-(2-carboxyethyl)-3-methyl-6-oxocyclohex-1-ene-1-carboxyl-CoA (R13481, EC 4.1.-.-). Catalysed by HIEC-CoA hydrolase: OG417_40395.
- (3R)-2-(2-carboxyethyl)-3-methyl-6-oxocyclohex-1-ene-1-carboxyl-CoA => 9-Carboxy-6-methyl-3,7-dioxononanoyl-CoA. (3R)-2-(2-carboxyethyl)-3-methyl-6-oxocyclohex-1-ene-1-carboxyl-CoA + H2O <=> 9-Carboxy-6-methyl-3,7-dioxononanoyl-CoA (R13482, EC 4.1.-.-). Catalysed by COCHEA-CoA hydrolase alpha subunit: OG417_40400; COCHEA-CoA hydrolase beta subunit: OG417_40405.
- 9-Carboxy-6-methyl-3,7-dioxononanoyl-CoA => Acetyl-CoA + 7-Carboxy-4-methyl-5-oxoheptanoyl-CoA. 9-Carboxy-6-methyl-3,7-dioxononanoyl-CoA + CoA <=> 7-Carboxy-4-methyl-5-oxoheptanoyl-CoA + Acetyl-CoA (R13483, EC 2.3.1.16). Catalysed by acetyl-CoA acyltransferase: OG417_15065, OG417_38665, OG417_40415, OG417_46040.
- 7-Carboxy-4-methyl-5-oxoheptanoyl-CoA => (2E)-7-Carboxy-4-methyl-5-oxohept-2-enoyl-CoA. 7-Carboxy-4-methyl-5-oxoheptanoyl-CoA + Acceptor <=> (2E)-7-Carboxy-4-methyl-5-oxohept-2-enoyl-CoA + Reduced acceptor (R13484, EC 1.3.99.-). Catalysed by acyl-CoA dehydrogenase: OG417_40430; acyl-CoA dehydrogenase: OG417_40435.
- (2E)-7-Carboxy-4-methyl-5-oxohept-2-enoyl-CoA => 7-Carboxy-3-hydroxy-4-methyl-5-oxoheptanoyl-CoA. (2E)-7-Carboxy-4-methyl-5-oxohept-2-enoyl-CoA + H2O <=> 7-Carboxy-3-hydroxy-4-methyl-5-oxoheptanoyl-CoA (R13485, EC 4.2.1.-). Catalysed by enoyl-CoA hydratase: OG417_40180.
- Delta4-Dafachronic acid => (25S)-3-Oxocholest-4-en-26-oyl-CoA. ATP + Delta4-Dafachronic acid + CoA <=> AMP + Diphosphate + (25S)-3-Oxocholest-4-en-26-oyl-CoA (R10770, EC 6.2.1.42). Catalysed by 3-oxocholest-4-en-26-oate---CoA ligase: OG417_08595.
- (25S)-3-Oxocholest-4-en-26-oyl-CoA => 3-Oxocholest-4,24-dien-26-oyl-CoA. (25S)-3-Oxocholest-4-en-26-oyl-CoA + Acceptor <=> 3-Oxocholest-4,24-dien-26-oyl-CoA + Reduced acceptor (R13463, EC 1.3.99.-). Catalysed by 3-oxocholest-4-en-26-oyl-CoA dehydrogenase beta subunit: OG417_15120.
- (25R)-3-Oxocholest-4-en-26-oate => (25R)-3-Oxocholest-4-en-26-oyl-CoA. (25R)-3-Oxocholest-4-en-26-oate + ATP + CoA <=> (25R)-3-Oxocholest-4-en-26-oyl-CoA + AMP + Diphosphate (R13461, EC 6.2.1.42). Catalysed by 3-oxocholest-4-en-26-oate---CoA ligase: OG417_08595.
- (25R)-3-Oxocholest-4-en-26-oyl-CoA <=> (25S)-3-Oxocholest-4-en-26-oyl-CoA (R13462, EC 5.1.99.4). Catalysed by alpha-methylacyl-CoA racemase: OG417_08970, OG417_12740.
- 3,24-Dioxocholest-4-en-26-oyl-CoA => Propanoyl-CoA + 3-Oxochol-4-en-24-oyl-CoA. 3,24-Dioxocholest-4-en-26-oyl-CoA + CoA <=> 3-Oxochol-4-en-24-oyl-CoA + Propanoyl-CoA (R13467, EC 2.3.1.16). Catalysed by acetyl-CoA acyltransferase: OG417_15065, OG417_38665, OG417_40415, OG417_46040.
- 3,22-Dioxochol-4-en-24-oyl-CoA => Acetyl-CoA + 3-Oxopregnene-20-carboxyl-CoA. 3,22-Dioxochol-4-en-24-oyl-CoA + CoA <=> 3-Oxopregnene-20-carboxyl-CoA + Acetyl-CoA (R13471, EC 2.3.1.16). Catalysed by acetyl-CoA acyltransferase: OG417_15065, OG417_38665, OG417_40415, OG417_46040.
- 3-Oxopregnene-20-carboxyl-CoA => 3-Oxo-4,17-pregnadiene-20-carboxyl-CoA. 3-Oxopregnene-20-carboxyl-CoA + Acceptor <=> 3-Oxo-4,17-pregnadiene-20-carboxyl-CoA + Reduced acceptor (R13472). Catalysed by 3-oxo-4-pregnene-20-carboxyl-CoA dehydrogenase beta subunit: OG417_15125.
- 3-Oxo-4,17-pregnadiene-20-carboxyl-CoA => 17-Hydroxy-3-oxo-4-pregnene-20-carboxyl-CoA. 3-Oxo-4,17-pregnadiene-20-carboxyl-CoA + H2O <=> 17-Hydroxy-3-oxo-4-pregnene-20-carboxyl-CoA (R13473, EC 4.2.1.-). Catalysed by 3-oxo-4,17-pregnadiene-20-carboxyl-CoA hydratase beta subunit: OG417_15135.
- 17-Hydroxy-3-oxo-4-pregnene-20-carboxyl-CoA => Propanoyl-CoA + Androstenedione. 17-Hydroxy-3-oxo-4-pregnene-20-carboxyl-CoA <=> Androstenedione + Propanoyl-CoA (R13474, EC 4.1.3.-). Catalysed by 17-hydroxy-3-oxo-4-pregnene-20-carboxyl-CoA lyase: OG417_15140.

This pathway is Steroid degradation - Actinoallomurus sp. NBC_01490.
KEGG pathway actq00984
Class: Metabolism > Xenobiotics biodegradation and metabolism
